CTP biosynthesis via de novo pathway in Xylanimonas ulmi

Class: Pyrimidine metabolism. Proteins placed by automatic annotation (unreviewed entries).

Sub-pathway: UDP from UMP (UMPK route)
Step 1 of 1: UMP kinase (EC 2.7.4.22). Genes: pyrH (EV386_1699, A0A4V2EY14)
  UMP + ATP = UDP + ADP [RHEA:24400]

Sub-pathway: CTP from UDP
Step 2 of 2: CTP synthase (glutamine hydrolyzing) (EC 6.3.4.2). Genes: pyrG (EV386_1520, A0A4Q7M5D2)
  UTP + L-glutamine + ATP + H2O = CTP + L-glutamate + ADP + phosphate + 2 H(+) [RHEA:26426]
  L-glutamine + H2O = L-glutamate + NH4(+) [RHEA:15889]
  UTP + NH4(+) + ATP = CTP + ADP + phosphate + 2 H(+) [RHEA:16597]

Not placed at a step:
Other members. Genes: EV386_0453 (A0A4Q7M023)
